Pathway: Toluene degradation - Mycolicibacter virginiensis
KEGG pathway mvm00623
Organism: Mycolicibacter virginiensis (Prokaryotes > Bacteria > Actinomycetota > Mycolicibacter)
The steps and any description are KEGG's general ones. This genome's genes are matched to them by orthology.
Class: Metabolism > Xenobiotics biodegradation and metabolism

Reactions
- E-Phenylitaconyl-CoA => (2S)-[(R)-Hydroxy(phenyl)methyl]succinyl-CoA. E-Phenylitaconyl-CoA + H2O <=> (2S)-[(R)-Hydroxy(phenyl)methyl]succinyl-CoA (R05599, EC 4.2.1.180). Catalysed by (E)-benzylidenesuccinyl-CoA hydratase: MJO54_11515.
- 3-Chloro-2-methyldienelactone => 3-Chloro-2-methylmaleylacetate. 3-Chloro-2-methyldienelactone + H2O <=> 3-Chloro-2-methylmaleylacetate (R09220, EC 3.1.1.45). Catalysed by carboxymethylenebutenolidase: MJO54_11845, MJO54_14365.
- 2-Chloro-5-methyl-cis-dienelactone => 2-Chloro-5-methylmaleylacetate. 2-Chloro-5-methyl-cis-dienelactone + H2O <=> 2-Chloro-5-methylmaleylacetate (R09222, EC 3.1.1.45). Catalysed by carboxymethylenebutenolidase: MJO54_11845, MJO54_14365.

Compounds on the reference map, across all species
Succinyl-CoA; 4-Hydroxybenzoate; Benzoate; 3,4-Dihydroxybenzoate; Benzaldehyde; Benzoyl-CoA; Benzyl alcohol; 3-Hydroxybenzoate; 4-Hydroxybenzaldehyde; Toluene; 3-Cresol; 4-Cresol; o-Cresol; 4-Sulfobenzoate; 2,3-Dihydroxytoluene; 3-Hydroxybenzaldehyde; 3-Hydroxybenzyl alcohol; 3-Methyl-cis,cis-hexadienedioate; 3-Methylmuconolactone; 4-Methylmuconolactone; Toluene-cis-dihydrodiol; Toluene-4-sulfonate; 4-Sulfobenzyl alcohol; 4-Sulfobenzaldehyde; 4-Methylcatechol; Benzylsuccinate; Benzylsuccinyl-CoA; E-Phenylitaconyl-CoA; (2S)-[(R)-Hydroxy(phenyl)methyl]succinyl-CoA; (S)-2-Benzoylsuccinyl-CoA; 2,4-Dimethylphenol; 2,4-Dichlorotoluene; 4,6-Dichloro-3-methyl-cis-1,2-dihydroxycyclohexa-3,5-diene; 4,6-Dichloro-3-methylcatechol; 3,5-Dichloro-2-methylmuconate; 2-Chloro-5-methyl-cis-dienelactone; 2-Chloro-5-methylmaleylacetate; 5-Methylmaleylacetate; 2-Methyl-3-oxoadipate; 3,5-Dichloro-2-methylmuconolactone; 3-Chloro-2-methyldienelactone; 3-Chloro-2-methylmaleylacetate; 4-Methyl-3-oxoadipate-enol-lactone; 4-Methyl-3-oxoadipate; 4-Hydroxy-3-methylbenzaldehyde; 4-Hydroxy-3-methylbenzoate; 4-Hydroxyisophthalate

Related pathways
- Benzoate degradation; Xylene degradation
